Xrcc1
Organism: Rattus norvegicus (translated from human by orthology)
Identifier: Q9ESZ0
Protein name: DNA repair protein XRCC1

Regulation collected from pathway and interaction resources:
Csnk2a2 activates Xrcc1 [ACSN, HPRD, HPRD-phos, PhosphoSite, SIGNOR, iPTMnet, phosphoELM; PMID 15066279, 18583988, 18971944, 19118383, 20471329, 20507565, 20533398, 21118972, 21576760, 21592330, 15367657, 18452278, 25477519, 28416484]
Csnk2a1 (Casein kinase II subunit alpha) activates Xrcc1 [ACSN, HINT, HPRD, HPRD-phos, PhosphoNetworks, PhosphoPoint, PhosphoSite, SIGNOR, SPIKE, iPTMnet, phosphoELM; PMID 15066279, 18583988, 18971944, 19118383, 20471329, 20507565, 20533398, 21118972, 21576760, 21592330, 15367657, 35271311, 18452278]
Lig3 activates Xrcc1 [BioGRID, HINT, HPRD, IntAct, Lit-BM-17, SPIKE, Wang; PMID 11352725, 8264637, 9136882, 9705932, 11163244, 11909950, 16060670, 17353931, 26496610, 33330937, 33961781, 20227374, 16713569]
Parp1 (Poly [ADP-ribose] polymerase 1) activates Xrcc1 [HINT, HPRD, IntAct, Lit-BM-17, SPIKE; PMID 14500814, 15044383, 15555565, 18971944, 24778456, 35271311, 9584196, 12897160, 20302655, 20303835, 16713569, 19643912, 9592149]
A0A0G2K8L3 activates Xrcc1 [ACSN, IntAct, PhosphoSite, REACH, SIGNOR, Sparser, iPTMnet; PMID 15459660, 15810020, 17464182, 18566216, 18971944, 19497792, 20471329, 24947324, 31808793]
Foxm1 activates Xrcc1 [SPIKE, Wang; PMID 17101782]
Prkdc acts on Xrcc1 [PhosphoSite, RLIMS-P, dbPTM, iPTMnet; PMID 16397295]
Stub1 (E3 ubiquitin-protein ligase CHIP) inhibits Xrcc1 [SPIKE; PMID 18313385]
Signalling regulators without a cited paper, each activates Xrcc1: A0A8I6A6S0, A6HQ28, Cdk5, Cdk7, Plk3, Vrk1, Wee1 [PhosphoNetworks, Wang]; Aurkb, Tfdp1, Tfdp2 [Wang]
Signalling regulators without a cited paper, each acts on Xrcc1: Cdk2 [HPRD, PhosphoSite, iPTMnet, phosphoELM]
Foxm1 induces transcription of Xrcc1 [ExTRI, NTNU.Curated, TFe, DoRothEA confidence A; PMID 17101782, 20068070]
Plag1 (Zinc finger protein PLAG1) induces transcription of Xrcc1 [TRRUST, DoRothEA confidence D; PMID 16596326]
Phosphorylation at Ser186 by A0A0G2K8L3 [PhosphoSite]
Phosphorylation at Ser212 by A0A0G2K8L3 [PhosphoSite]
Phosphorylation at Ser226 by Cdk2 [HPRD, PhosphoSite, phosphoELM]
Phosphorylation at Thr285 by A0A0G2K8L3 [PhosphoSite, REACH, SIGNOR, Sparser; PMID 18971944, 19497792, 20471329, 24947324, 31808793]
Phosphorylation at Ser371 by Prkdc [PhosphoSite, RLIMS-P, dbPTM; PMID 16397295]
Phosphorylation at Ser408 by Csnk2a1 [PhosphoNetworks, PhosphoSite]
Phosphorylation at Ser409 by Csnk2a1 [PhosphoNetworks, PhosphoSite]
Phosphorylation at Ser410 by Csnk2a1 [PhosphoNetworks, PhosphoSite]
Phosphorylation at Ser416 by Csnk2a1 [PhosphoSite]
Phosphorylation at Ser418 by Csnk2a1 [PhosphoSite]
Phosphorylation at Ser474 by Csnk2a1 [SIGNOR; PMID 15066279]; Csnk2a2 [SIGNOR; PMID 15066279]
Phosphorylation at Ser484 by Csnk2a1 [HPRD, KEA, PhosphoNetworks, PhosphoSite, SIGNOR, phosphoELM; PMID 15066279, 18452278, 20471329]; Csnk2a2 [HPRD, PhosphoSite, SIGNOR, phosphoELM; PMID 20471329]
Phosphorylation at Thr487 by Csnk2a1 [HPRD, KEA, PhosphoNetworks, PhosphoSite, SIGNOR, phosphoELM; PMID 15066279, 20471329]; Csnk2a2 [HPRD, PhosphoSite, SIGNOR, phosphoELM; PMID 20471329]
Phosphorylation at Ser517 by Csnk2a1 [SIGNOR; PMID 15367657, 20471329]; Csnk2a2 [SIGNOR; PMID 15367657, 20471329]
Phosphorylation at Thr518 by Csnk2a1 [SIGNOR; PMID 15367657, 20471329]; Csnk2a2 [SIGNOR; PMID 15367657, 20471329]
Phosphorylation at Thr522 by Csnk2a1 [SIGNOR; PMID 20471329]; Csnk2a2 [SIGNOR; PMID 20471329]
Binding partners, no direction known: A0A8I6GL70 [HINT, HPRD, IntAct, Lit-BM-17, SPIKE; PMID 15044383, 15367657, 15380105, 15555565, 16713569, 16964241, 26496610]; A6HJD2 [HPRD, SPIKE; PMID 11352725, 16713569]; Apex1 [HINT, HPRD, Lit-BM-17, SPIKE; PMID 11707423, 19934257, 16713569]; Fyn [DOMINO, SPIKE; PMID 17474147]; Neil1 [HINT, HPRD, SPIKE; PMID 15260972, 33961781, 16713569]; Ogg1 [HPRD, Lit-BM-17, SPIKE; PMID 12933815, 16713569]; Pcna [HPRD, Lit-BM-17, SPIKE; PMID 15107487, 20227374, 16713569]; Tdp1 [BioGRID, HINT, IntAct, SPIKE; PMID 35705029, 19851285, 35271311]